# Glycine, serine and threonine metabolism - Streptomyces rubrolavendulae
KEGG pathway srn00260
Organism: Streptomyces rubrolavendulae (Prokaryotes > Bacteria > Actinomycetota > Streptomyces)
Genes are placed on KEGG's reference pathway by orthology. The organism may not use every step.
Class: Metabolism > Amino acid metabolism

Threonine biosynthesis, aspartate => homoserine => threonine (module M00018, complete in this genome):
1) L-Aspartate => 4-Phospho-L-aspartate. ATP + L-Aspartate <=> ADP + 4-Phospho-L-aspartate (R00480, EC 2.7.2.4). Catalysed by aspartate kinase: lysC (A4G23_02366), ask (A4G23_02995).
2) 4-Phospho-L-aspartate => L-Aspartate 4-semialdehyde. L-Aspartate 4-semialdehyde + Orthophosphate + NADP+ <=> 4-Phospho-L-aspartate + NADPH + H+ (R02291, EC 1.2.1.11). Catalysed by aspartate-semialdehyde dehydrogenase: asd_2 (A4G23_02367), asd_1 (A4G23_01720).
3) L-Aspartate 4-semialdehyde <=> L-Homoserine. L-Homoserine + NAD+ <=> L-Aspartate 4-semialdehyde + NADH + H+ (R01773, EC 1.1.1.3). Catalysed by homoserine dehydrogenase: hom (A4G23_03945). Alternatively: L-Homoserine + NADP+ <=> L-Aspartate 4-semialdehyde + NADPH + H+ (R01775, EC 1.1.1.3). Catalysed by homoserine dehydrogenase: hom.
4) L-Homoserine => O-Phospho-L-homoserine. ATP + L-Homoserine <=> ADP + O-Phospho-L-homoserine (R01771, EC 2.7.1.39). Catalysed by homoserine kinase: thrB (A4G23_03947).
5) O-Phospho-L-homoserine => L-Threonine. O-Phospho-L-homoserine + H2O <=> L-Threonine + Orthophosphate (R01466, EC 4.2.3.1). Catalysed by threonine synthase: thrC_3 (A4G23_03946), thrC_1 (A4G23_02440), thrC_2 (A4G23_03721).

Ectoine biosynthesis, aspartate => ectoine (module M00033, complete in this genome):
1) L-Aspartate => 4-Phospho-L-aspartate. Reaction R00480 (lysC, ask), as in step 1 of module M00018.
2) 4-Phospho-L-aspartate => L-Aspartate 4-semialdehyde. Reaction R02291 (asd_2, asd_1), as in step 2 of module M00018.
3) L-Aspartate 4-semialdehyde => L-2,4-Diaminobutanoate. L-Glutamate + L-Aspartate 4-semialdehyde <=> 2-Oxoglutarate + L-2,4-Diaminobutanoate (R06977, EC 2.6.1.76). Catalysed by diaminobutyrate-2-oxoglutarate transaminase: dat (A4G23_04773), ectB (A4G23_01093).
4) L-2,4-Diaminobutanoate => N(gamma)-Acetyldiaminobutyrate. L-2,4-Diaminobutanoate + Acetyl-CoA <=> N(gamma)-Acetyldiaminobutyrate + CoA (R06978, EC 2.3.1.178). Catalysed by L-2,4-diaminobutyric acid acetyltransferase: ectA (A4G23_01091).
5) N(gamma)-Acetyldiaminobutyrate => Ectoine. N(gamma)-Acetyldiaminobutyrate <=> H2O + Ectoine (R06979, EC 4.2.1.108). Catalysed by L-ectoine synthase: ectC (A4G23_01094).

Serine biosynthesis, glycerate-3P => serine (module M00020, complete in this genome):
1) 3-Phospho-D-glycerate <=> 3-Phosphonooxypyruvate. 3-Phospho-D-glycerate + NAD+ <=> 3-Phosphonooxypyruvate + NADH + H+ (R01513, EC 1.1.1.95). Catalysed by D-3-phosphoglycerate dehydrogenase / 2-oxoglutarate reductase: serA (A4G23_04076).
2) 3-Phosphonooxypyruvate <=> O-Phospho-L-serine. O-Phospho-L-serine + 2-Oxoglutarate <=> 3-Phosphonooxypyruvate + L-Glutamate (R04173, EC 2.6.1.52). Catalysed by phosphoserine aminotransferase: serC (A4G23_02358).
3) O-Phospho-L-serine => L-Serine. O-Phospho-L-serine + H2O <=> L-Serine + Orthophosphate (R00582, EC 3.1.3.3). Catalysed by phosphoserine phosphatase: serB (A4G23_01035).

Glycine cleavage system (module M00621, complete in this genome):
1) Glycine + Lipoylprotein <=> [Protein]-S8-aminomethyldihydrolipoyllysine + CO2 (R03425, EC 1.4.4.2). Catalysed by glycine cleavage system P protein (glycine dehydrogenase): gcvP (A4G23_00625).
2) [Protein]-S8-aminomethyldihydrolipoyllysine + Tetrahydrofolate <=> Dihydrolipoylprotein + 5,10-Methylenetetrahydrofolate + Ammonia (R04125, EC 2.1.2.10). Catalysed by glycine cleavage system T protein (aminomethyltransferase): gcvT (A4G23_04041).
3) Dihydrolipoylprotein => Lipoylprotein. Dihydrolipoylprotein + NAD+ <=> Lipoylprotein + NADH + H+ (R03815, EC 1.8.1.4). Catalysed by dihydrolipoyl dehydrogenase: pdhD (A4G23_01363), lpdC (A4G23_02801).
4) From the substrate of step 2: Glycine + Tetrahydrofolate => Ammonia + 5,10-Methylenetetrahydrofolate. Glycine + Tetrahydrofolate + NAD+ <=> 5,10-Methylenetetrahydrofolate + Ammonia + CO2 + NADH + H+ (R01221, EC 1.4.1.27). Catalysed by glycine cleavage system P protein (glycine dehydrogenase): gcvP; dihydrolipoyl dehydrogenase: pdhD, lpdC; glycine cleavage system T protein (aminomethyltransferase): gcvT; glycine cleavage system H protein: gcvH (A4G23_04040).

Cysteine biosynthesis, homocysteine + serine => cysteine (module M00338, complete in this genome):
1) L-Serine + L-Homocysteine => L-Cystathionine. L-Serine + L-Homocysteine <=> L-Cystathionine + H2O (R01290, EC 4.2.1.22). Catalysed by cystathionine beta-synthase: cbs (A4G23_02101).
2) L-Cystathionine <=> L-Cysteine. L-Cystathionine + H2O <=> L-Cysteine + Ammonia + 2-Oxobutanoate (R01001, EC 4.4.1.1). Catalysed by cystathionine gamma-lyase: metC (A4G23_02776).

Further reactions:
- Glycine <=> L-Serine. 5,10-Methylenetetrahydrofolate + Glycine + H2O <=> Tetrahydrofolate + L-Serine (R00945, EC 2.1.2.1). Catalysed by glycine hydroxymethyltransferase: glyA2 (A4G23_04039), glyA_2 (A4G23_03956), glyA_1 (A4G23_03510).
- L-Serine => Pyruvate. L-Serine <=> Pyruvate + Ammonia (R00220, EC 4.3.1.17, 4.3.1.19). Catalysed by L-serine dehydratase: sdaA (A4G23_04038); threonine dehydratase: psdht (A4G23_02311), tdcB (A4G23_03637).
- Betaine aldehyde => Betaine. Betaine aldehyde + NAD+ + H2O <=> Betaine + NADH + 2 H+ (R02565, EC 1.2.1.8). Catalysed by betaine-aldehyde dehydrogenase: gbsA (A4G23_03499), prr (A4G23_04182).
- Betaine aldehyde => Betaine. Betaine aldehyde + NADP+ + H2O <=> Betaine + NADPH + 2 H+ (R02566, EC 1.2.1.8). Catalysed by betaine-aldehyde dehydrogenase: gbsA, prr.
- L-2,4-Diaminobutanoate => 1,3-Diaminopropane. L-2,4-Diaminobutanoate <=> 1,3-Diaminopropane + CO2 (R07650, EC 4.1.1.86). Catalysed by L-2,4-diaminobutyrate decarboxylase: ddc_2 (A4G23_04772), ddc_1 (A4G23_01834).
- Ectoine => 5-Hydroxyectoine. Ectoine + 2-Oxoglutarate + Oxygen <=> 5-Hydroxyectoine + Succinate + CO2 (R08050, EC 1.14.11.55). Catalysed by ectoine hydroxylase: A4G23_01095.
- L-Threonine <=> Glycine. L-Threonine <=> Glycine + Acetaldehyde (R00751, EC 4.1.2.48). Catalysed by threonine aldolase: ltaE_1 (A4G23_00403).
- Glycine <=> L-2-Amino-3-oxobutanoic acid. Acetyl-CoA + Glycine <=> CoA + L-2-Amino-3-oxobutanoic acid (R00371, EC 2.3.1.29). Catalysed by glycine C-acetyltransferase: kbl (A4G23_04958).
- Glycine <=> L-Allothreonine. L-Allothreonine <=> Glycine + Acetaldehyde (R06171, EC 4.1.2.48). Catalysed by threonine aldolase: ltaE_1.
- L-Threonine => 2-Oxobutanoate. L-Threonine <=> 2-Oxobutanoate + Ammonia (R00996, EC 4.3.1.19). Catalysed by threonine dehydratase: psdht, tdcB.
- L-Threonine => L-2-Amino-3-oxobutanoic acid. L-Threonine + NAD+ <=> L-2-Amino-3-oxobutanoic acid + NADH + H+ (R01465, EC 1.1.1.103). Catalysed by threonine 3-dehydrogenase: tdh_2 (A4G23_04959).
- L-Serine => L-Cysteine. L-Serine + Hydrogen sulfide <=> L-Cysteine + H2O (R00891, EC 4.2.1.22). Catalysed by cystathionine beta-synthase: cbs.
- L-Serine => Phosphatidylserine. CDP-diacylglycerol + L-Serine <=> CMP + Phosphatidylserine (R01800, EC 2.7.8.8). Catalysed by CDP-diacylglycerol---serine O-phosphatidyltransferase: A4G23_04911.
- L-Serine => L-Tryptophan. L-Serine + Indoleglycerol phosphate <=> L-Tryptophan + D-Glyceraldehyde 3-phosphate + H2O (R02722, EC 4.2.1.20). Catalysed by tryptophan synthase alpha chain: trpA (A4G23_01220); tryptophan synthase beta chain: trpB (A4G23_01221).
- D-Glycerate => 2-Phospho-D-glycerate. D-Glycerate + ATP <=> 2-Phospho-D-glycerate + ADP (R08572, EC 2.7.1.165). Catalysed by glycerate 2-kinase: garK (A4G23_04909).
- 2-Phospho-D-glycerate <=> 3-Phospho-D-glycerate (R01518, EC 5.4.2.11). Catalysed by 2,3-bisphosphoglycerate-dependent phosphoglycerate mutase: gpmA (A4G23_02489).

Modules complete in this genome:
- Serine biosynthesis, glycerate-3P => serine (M00020)
- Ectoine biosynthesis, aspartate => ectoine (M00033)
- Cysteine biosynthesis, homocysteine + serine => cysteine (M00338)
- Threonine biosynthesis, aspartate => homoserine => threonine (M00018)
- Glycine cleavage system (M00621)
